# Protein modification > glycosylation > N-linked glycosylation > dolichol-phosphate-linked oligosaccharide precursor assembly > UDP-N-acetylglucosamine-phosphate transferase (ALG7)

Organism: Triticum aestivum
Source: MapMan bin assignment (PLAZA 5.0)

Genes assigned to this bin (3):
- LOC123187632 (UDP-N-acetylglucosamine--dolichyl-phosphate N-acetylglucosaminephosphotransferase)
- LOC123043846 (UDP-N-acetylglucosamine--dolichyl-phosphate N-acetylglucosaminephosphotransferase)
- LOC123051720 (UDP-N-acetylglucosamine--dolichyl-phosphate N-acetylglucosaminephosphotransferase)

Identifier: 18.1.1.4.1
Parent bin: Protein modification > glycosylation > N-linked glycosylation > dolichol-phosphate-linked oligosaccharide precursor assembly
